Organism: Staphylococcus shinii. Proteins placed by automatic annotation (unreviewed entries).

Member: 6-carboxytetrahydropterin synthase (EC 4.1.2.50). Genes: BU112_06600 (A0A418IFR8), queD (BU112_05955, A0A418IGB2)
  7,8-dihydroneopterin 3'-triphosphate + H2O = 6-carboxy-5,6,7,8-tetrahydropterin + triphosphate + acetaldehyde + 2 H(+) [RHEA:27966]
Member: 7-carboxy-7-deazaguanine synthase (EC 4.3.99.3). Genes: queE (BU112_05960, A0A418IGB1)
  6-carboxy-5,6,7,8-tetrahydropterin + H(+) = 7-carboxy-7-carbaguanine + NH4(+) [RHEA:27974]
Member: 7-cyano-7-deazaguanine synthase (EC 6.3.4.20). Genes: queC (BU112_05950, A0A418IGG2)
  7-carboxy-7-carbaguanine + NH4(+) + 2 ATP = 7-cyano-7-carbaguanine + 2 AMP + 2 diphosphate + 2 H(+) [RHEA:27982]

Pathway: 7-cyano-7-deazaguanine biosynthesis (purine metabolism) in Staphylococcus shinii.
